Pathway: Valine, leucine and isoleucine degradation - Arachidicoccus soli
KEGG pathway ark00280
Organism: Arachidicoccus soli (Prokaryotes > Bacteria > Bacteroidota > Arachidicoccus)
Derived from the reference map by orthology, which does not show that the pathway is active here.
Class: Metabolism > Amino acid metabolism

## Reactions
* L-Leucine <=> 4-Methyl-2-oxopentanoate. L-Leucine + 2-Oxoglutarate <=> 4-Methyl-2-oxopentanoate + L-Glutamate (R01090, EC 2.6.1.42). Catalysed by branched-chain amino acid aminotransferase: D6B99_10040.
* Enzyme N6-(dihydrolipoyl)lysine => Enzyme N6-(lipoyl)lysine. Enzyme N6-(dihydrolipoyl)lysine + NAD+ <=> Enzyme N6-(lipoyl)lysine + NADH + H+ (R07618, EC 1.8.1.4). Catalysed by dihydrolipoyl dehydrogenase: lpdA (D6B99_05095).
* 3-Methylcrotonyl-CoA => 3-Methylglutaconyl-CoA. ATP + 3-Methylcrotonyl-CoA + HCO3- <=> ADP + Orthophosphate + 3-Methylglutaconyl-CoA (R04138, EC 6.4.1.4). Catalysed by 3-methylcrotonyl-CoA carboxylase beta subunit: D6B99_01945.
* (S)-3-Hydroxy-3-methylglutaryl-CoA => Acetoacetate. (S)-3-Hydroxy-3-methylglutaryl-CoA <=> Acetyl-CoA + Acetoacetate (R01360, EC 4.1.3.4). Catalysed by hydroxymethylglutaryl-CoA lyase: D6B99_06290.
* 2-Methylbut-2-enoyl-CoA => (2S,3S)-3-Hydroxy-2-methylbutanoyl-CoA. (2S,3S)-3-Hydroxy-2-methylbutanoyl-CoA <=> 2-Methylbut-2-enoyl-CoA + H2O (R04204, EC 4.2.1.17). Catalysed by 3-hydroxyacyl-CoA dehydrogenase / enoyl-CoA hydratase / 3-hydroxybutyryl-CoA epimerase: D6B99_01730.
* (2S,3S)-3-Hydroxy-2-methylbutanoyl-CoA <=> 2-Methylacetoacetyl-CoA. (2S,3S)-3-Hydroxy-2-methylbutanoyl-CoA + NAD+ <=> 2-Methylacetoacetyl-CoA + NADH + H+ (R04203, EC 1.1.1.35). Catalysed by 3-hydroxyacyl-CoA dehydrogenase / enoyl-CoA hydratase / 3-hydroxybutyryl-CoA epimerase: D6B99_01730.
* Acetyl-CoA <=> Acetoacetyl-CoA. 2 Acetyl-CoA <=> CoA + Acetoacetyl-CoA (R00238, EC 2.3.1.9). Catalysed by acetyl-CoA C-acetyltransferase: D6B99_02965.
* 2-Methylprop-2-enoyl-CoA => (S)-3-Hydroxyisobutyryl-CoA. 2-Methylprop-2-enoyl-CoA + H2O <=> (S)-3-Hydroxyisobutyryl-CoA (R04224, EC 4.2.1.17). Catalysed by 3-hydroxyacyl-CoA dehydrogenase / enoyl-CoA hydratase / 3-hydroxybutyryl-CoA epimerase: D6B99_01730.
* 3-Methylcrotonyl-CoA <=> 3-Hydroxyisovaleryl-CoA. 3-Hydroxyisovaleryl-CoA <=> 3-Methylcrotonyl-CoA + H2O (R04137, EC 4.2.1.17). Catalysed by 3-hydroxyacyl-CoA dehydrogenase / enoyl-CoA hydratase / 3-hydroxybutyryl-CoA epimerase: D6B99_01730.
* Acetoacetate <=> Acetoacetyl-CoA. Succinyl-CoA + Acetoacetate <=> Succinate + Acetoacetyl-CoA (R00410, EC 2.8.3.5). Catalysed by 3-oxoacid CoA-transferase subunit A: D6B99_08115; 3-oxoacid CoA-transferase subunit B: D6B99_08110.
* L-Valine <=> 3-Methyl-2-oxobutanoic acid. L-Valine + 2-Oxoglutarate <=> 3-Methyl-2-oxobutanoic acid + L-Glutamate (R01214, EC 2.6.1.42). Catalysed by branched-chain amino acid aminotransferase: D6B99_10040.
* L-Isoleucine <=> (S)-3-Methyl-2-oxopentanoic acid. L-Isoleucine + 2-Oxoglutarate <=> (S)-3-Methyl-2-oxopentanoic acid + L-Glutamate (R02199, EC 2.6.1.42). Catalysed by branched-chain amino acid aminotransferase: D6B99_10040.
